MapMan bin: Redox homeostasis > ascorbate-based redox regulation > ascorbate metabolism > L-galactose biosynthesis pathway > GDP-D-mannose pyrophosphorylase (VTC1)
Species: Spirodela polyrhiza
Database: MapMan bin assignment (MapMan store resource 545)
Identifier: 10.5.8.1.3
Parent bin: Redox homeostasis > ascorbate-based redox regulation > ascorbate metabolism > L-galactose biosynthesis pathway

Genes assigned to this bin (2):
- spipo6g0074300
- spipo23g0012100
